Organism: Chara braunii
Source: MapMan bin assignment (PLAZA 5.0)

Genes assigned to this bin (2):
- CBR_g58028
- CBR_g51063

MapMan bin: Cell cycle organisation > cytokinesis > cell-plate formation > cell plate maturation factor (AIR9)
Identifier: 13.4.2.5
Parent bin: Cell cycle organisation > cytokinesis > cell-plate formation
